Lipoate biosynthesis in Cuniculiplasma divulgatum PM4 JCM 30641

Genome GCF_900090055.1 (Thermoplasmatota); 2 of 3 orthologous groups present.

- LipA, Lipoate synthase (COG0320; EC 2.8.1.8): CPM_RS01045 (WP_077075847.1, 289 aa)
  [[Fe-S] cluster scaffold protein carrying a second [4Fe-4S](2+) cluster] + N(6)-octanoyl-L-lysyl-[protein] + 2 oxidized [2Fe-2S]-[ferredoxin] + 2 S-adenosyl-L-methionine + 4 H(+) = [[Fe-S] cluster scaffold protein] + N(6)-[(R)-dihydrolipoyl]-L-lysyl-[protein] + 4 Fe(3+) + 2 hydrogen sulfide + 2 5'-deoxyadenosine + 2 L-methionine + 2 reduced [2Fe-2S]-[ferredoxin]
- LipB, Lipoate-protein ligase B (COG0321; EC 2.3.1.181): CPM_RS01020 (WP_021789277.1, 225 aa), CPM_RS06375 (WP_171970458.1, 214 aa)
  octanoyl-[ACP] + L-lysyl-[protein] = N(6)-octanoyl-L-lysyl-[protein] + holo-[ACP] + H(+)
Not found in this genome: LplA (COG0095)
